Nucleotide excision repair - Nitrosotalea devaniterrae
KEGG pathway ndv03420
Organism: Nitrosotalea devaniterrae (Prokaryotes > Archaea > Nitrososphaerota > Nitrosotalea)
Genes are placed on KEGG's reference pathway by orthology. The organism may not use every step.
Class: Genetic Information Processing > Replication and repair

Genes
uvrA (NDEV_0873): ATPase and DNA damage recognition protein of nucleotide excision repair excinuclease UvrABC [K03701]
uvrB (NDEV_0874): excinulease of nucleotide excision repair, DNA damage recognition component [K03702]
uvrC (NDEV_0872): UvrABC system protein C [K03703]
NDEV_0792: RNA polymerase Rpb6 [K03014]
NDEV_0392: ERCC4 domain-containing protein [K10848; EC 3.1.-.-]
pcn (NDEV_2085): DNA polymerase sliding clamp [K04802]
lig (NDEV_0787): DNA ligase [K10747; EC 6.5.1.1, 6.5.1.6, 6.5.1.7]
